One subsystem of EMBL GEMs Caldilinea aerophila DSM 14535 NBRC 104270, a genome-scale metabolic model of Caldilinea aerophila DSM 14535 NBRC 104270: 7 reactions and 6 genes.
The model file names no subsystems; reactions are grouped by the subsystem or pathway that their identifiers have in BiGG, VMH, KEGG or MetaCyc, so a group may be only a fragment of its pathway.

1. Allantoinase, EC 3.5.2.5
   Allantoin + H2O -> Allantoate + H+  (cytosol)
   Genes: WP_014431847.1

2. Carbamate kinase, EC 2.7.2.2
   ATP + CO2 + Ammonium <-> ADP + Carbamoyl phosphate + 2 H+  (cytosol)
   Genes: WP_014433205.1

3. L-glutamate ferredoxin oxidoreductase, EC 1.4.7.1
   2-Oxoglutarate + L-Glutamine + 2 H+ + 2 Reduced ferredoxin -> 2 L-Glutamate + 2 Oxidized ferredoxin  (cytosol)
   Genes: WP_014433929.1

4. GLYCL 2, EC 2.1.2.10
   CO2 + 5,10-Methylenetetrahydrofolate + NADH + Ammonium -> Glycine + NAD+ + 5,6,7,8-Tetrahydrofolate  (cytosol)
   Genes: WP_044276174.1 or WP_083857774.1

5. Nitrite Reductase (Ubiquinole-8, periplasm)
   3 Ubiquinol-8 [cytosol] + 2 H+ [periplasm] + Nitrite [periplasm] -> 3 Ubiquinone-8 [cytosol] + 2 H2O [periplasm] + Ammonium [periplasm]

6. Nitrite reductase (cytochrome) periplasmic
   8 H+ + Nitrite + 6 Periplasmic cytochromes c type - reduced -> 2 H2O + Ammonium + 6 Periplasmic cytochromes c type oxidized  (periplasm)
   Genes: WP_052317657.1

7. Ureidoglycolate hydrolase, EC 3.5.3.19
   2 H+ + H2O + (-)-Ureidoglycolate -> CO2 + Glyoxylate + 2 Ammonium  (cytosol)

Genes: WP_014431847.1, WP_014433205.1, WP_014433929.1, WP_044276174.1, WP_083857774.1, WP_052317657.1

Subsystem: Nitrogen metabolism